# Multi-process regulation > calcium-dependent signalling > SnRK2-interacting calcium sensor activities

Organism: Ceratophyllum demersum
Source: MapMan bin assignment (PLAZA 5.0)

Multi-process regulation > calcium-dependent signalling > SnRK2-interacting calcium sensor activities > SCS-clade calcium sensor (1):
- CDE02G2774

Multi-process regulation > calcium-dependent signalling > SnRK2-interacting calcium sensor activities > SCSsister-clade calcium sensor (2):
CDE04G3363, CDE07G0065

Multi-process regulation > calcium-dependent signalling > SnRK2-interacting calcium sensor activities > SRC1-clade calcium sensor (9):
- CDE04G1770
- CDE04G1793
- CDE04G2103
- CDE04G3231
- CDE05G2849
- CDE05G3642
- CDE06G0885
- CDE06G1785
- CDE07G0932

Multi-process regulation > calcium-dependent signalling > SnRK2-interacting calcium sensor activities > SRC2-clade calcium sensor (9):
CDE04G3231, CDE06G1785, CDE04G1793, CDE06G0885, CDE04G2103, CDE05G3642, CDE05G2849, CDE04G1770, CDE07G0932

Identifier: 27.7.3
Parent bin: Multi-process regulation > calcium-dependent signalling
Child terms with annotated genes: Multi-process regulation > calcium-dependent signalling > SnRK2-interacting calcium sensor activities > SCS-clade calcium sensor (1); Multi-process regulation > calcium-dependent signalling > SnRK2-interacting calcium sensor activities > SCSsister-clade calcium sensor (2); Multi-process regulation > calcium-dependent signalling > SnRK2-interacting calcium sensor activities > SRC1-clade calcium sensor (9); Multi-process regulation > calcium-dependent signalling > SnRK2-interacting calcium sensor activities > SRC2-clade calcium sensor (9)
